Pathway: Ribosome biogenesis in eukaryotes - Ooceraea biroi (clonal raider ant)
KEGG pathway obo03008
Organism: Ooceraea biroi (clonal raider ant) (Eukaryotes > Animals > Insects > Hymenoptera)
Derived from the reference map by orthology, which does not show that the pathway is active here.
Class: Genetic Information Processing > Translation

Ribosomes are the cellular factories responsible for making proteins. In eukaryotes, ribosome biogenesis involves the production and correct assembly of four rRNAs and about 80 ribosomal proteins. It requires hundreds of factors not present in the mature particle. In the absence of these proteins, ribosome biogenesis is stalled and cell growth is terminated even under optimal growth conditions. The primary pre-rRNA transcript is assembled into the 90S pre-ribosome, which contains both 40S and 60S assembly factors. Within this complex, the pre-rRNA is cleaved. pre-60S ribosomes are subjected to several sequential processing steps in the nucleoplasm involving numerous assembly intermediates before it is exported to the cytoplasm and matured into the 60S ribosomal subunit. The pre-40S ribosome is matured to the small ribosomal subunit in the cytoplasm by cleavage.

Genes:
* CkIIbeta (105280950): casein kinase II subunit beta isoform X1 [K03115]
* CkIIalpha (105285395): casein kinase II subunit alpha isoform X1 [K03097; EC 2.7.11.1]
* Mat89Ba (105283821): nucleolar protein 6 Mat89Ba isoform X1 [K14544]
* 105276451: ribosomal RNA-processing protein 7 homolog A [K14545]
* Wbp2 (105288078): WW domain binding protein 2 isoform X2 [K14546]
* l(3)72Dn (105276610): UTP4 small subunit processome component l(3)72Dn isoform X1 [K14548]
* 105287832: U3 small nucleolar RNA-associated protein 15 homolog [K14549]
* l(2)k09022 (105288014): HEAT repeat containing 1 homolog l(2)k09022 [K14550]
* l(2)05287 (105276955): WD repeat-containing protein l(2)05287 [K14552]
* 105283886: U3 small nucleolar RNA-associated protein 18 homolog [K14553]
* 113563185: U3 small nucleolar RNA-associated protein 18 homolog [K14553]
* 105285676: WD repeat-containing protein 36 [K14554]
* 105279558: transducin beta-like protein 3 [K14555]
* 105286070: WD repeat-containing protein 3 [K14556]
* 105286715: U3 small nucleolar RNA-associated protein 6 homolog [K14557]
* 105284447: periodic tryptophan protein 2 homolog isoform X1 [K14558]
* 105277015: U3 small nucleolar ribonucleoprotein protein MPP10 [K14559]
* 105281543: U3 small nucleolar ribonucleoprotein protein IMP3 [K14560]
* 105280594: U3 small nucleolar ribonucleoprotein protein IMP4 [K14561]
* Fib (105283801): rRNA 2'-O-methyltransferase fibrillarin [K14563; EC 2.1.1.-]
* 105286720: nucleolar protein 56 [K14564]
* Nop56 (105286722): nop56 ribonucleoprotein isoform X1 [K14564]
* nop5 (105281832): nop5 ribonucleoprotein [K14565]
* 105279548: NHP2-like protein 1 homolog [K12845]
* 113562516: NHP2-like protein 1 homolog [K12845]
* Nop60B (105275339): dyskerin pseudouridine synthase 1 Nop60B [K11131; EC 5.4.99.-]
* NHP2 (105278922): NHP2 ribonucleoprotein [K11129]
* Gar1 (105282054): gar1 ribonucleoprotein isoform X1 [K11128]
* Nop10 (105279141): nop10 ribonucleoprotein [K11130]
* Bka (105278980): FCF1 rRNA-processing protein Bka isoform X1 [K14566]
* 105279671: U3 small nucleolar RNA-associated protein 14 homolog A [K14567]
* drosha (105284565): ribonuclease 3 drosha [K03685; EC 3.1.26.3]
* 105275057: ribosomal RNA small subunit methyltransferase NEP1 [K14568; EC 2.1.1.260]
* 105286105: ribosome biogenesis protein BMS1 homolog isoform X1 [K14569]
* l(1)G0020 (105287823): RNA cytidine acetyltransferase l(1)G0020 [K14521; EC 2.3.1.-]
* Rtc1 (105281170): RNA terminal phosphate cyclase 1 [K11108]
* Pop1 (105278661): POP1 ribonuclease P/MRP subunit [K01164; EC 3.1.26.5]
* 105287919: uncharacterized protein LOC105287919 [K14523; EC 3.1.26.5]
* Pop4 (105276162): ribonuclease P/MRP subunit POP4 [K03538; EC 3.1.26.5]
* Pop5 (105287216): POP5 ribonuclease P/MRP subunit [K03537; EC 3.1.26.5]
* Rpp25 (105275025): ribonuclease P protein subunit Rpp25 [K14525; EC 3.1.26.5]
* Rpp20 (105287813): ribonuclease P protein subunit p20 isoform X1 [K14527; EC 3.1.26.5]
* Rpp30 (105286589): ribonuclease P protein subunit Rpp30 isoform X1 [K03539; EC 3.1.26.5]
* 105286263: ribonuclease P protein subunit p40 [K14530; EC 3.1.26.5]
* Rexo5 (105279481): RNA exonuclease 5 [K14570; EC 3.1.-.-]
* 105284236: RNA exonuclease 1 homolog isoform X1 [K14570; EC 3.1.-.-]
* prage (113561381): RNA exonuclease prage [K14570; EC 3.1.-.-]
* 105285326: probable oligoribonuclease isoform X1 [K13288; EC 3.1.-.-]
* 105286354: probable oligoribonuclease isoform X1 [K13288; EC 3.1.-.-]
* pcm (105277307): 5'-3' exoribonuclease pacman [K12618; EC 3.1.13.-]
* Rat1 (105286335): 5'-3' exoribonuclease 2 Rat1 isoform X1 [K12619; EC 3.1.13.-]
* Non1 (105284205): nucleolar GTP-binding protein 1 [K06943]
* Ns2 (105280078): nucleostemin 2 [K14537]
* Ns1 (105285829): nucleostemin 1 [K14538]
* smid (105276225): nuclear valosin-containing protein-like smid [K14571]
* 105283079: midasin [K14572]
* 105274845: RNA-binding protein 28 [K14573]
* 105281626: RNA-binding protein NOB1 [K11883]
* Ran (105279171): RAN, member RAS oncogene family [K07936]
* emb (105278556): exportin-1 emb [K14290]
* Nmd3 (105281341): 60S ribosomal export protein NMD3 [K07562]
* 105275384: nuclear RNA export factor 1 [K14284]
* 105278983: nuclear RNA export factor 1 [K14284]
* 105280591: nuclear RNA export factor 1 [K14284]
* Nxt1 (105284097): NTF2-related export protein 1 [K14285]
* eIF6 (105285583): eukaryotic translation initiation factor 6 [K03264]
* Sbds (105286451): SBDS ribosome maturation factor [K14574]
* 105280434: elongation factor-like GTPase 1 isoform X1 [K14536; EC 3.6.5.-]
* Ns3 (105281083): nucleostemin 3 [K14539; EC 3.6.1.-]
* 105282845: ATPase family protein 2 homolog isoform X1 [K14575]
* Ak6 (105276968): adenylate kinase isoenzyme 6 [K18532; EC 2.7.4.3]
* RIOK1 (105287208): RIO kinase 1 [K07178; EC 2.7.11.1]
* RIOK2 (105286866): RIO kinase 2 [K07179; EC 2.7.11.1]
* 113563317: small subunit ribosomal RNA [K01979]
* 113563318: small subunit ribosomal RNA [K01979]
* 113563319: small subunit ribosomal RNA [K01979]
* 113563321: small subunit ribosomal RNA [K01979]
* 113563322: small subunit ribosomal RNA [K01979]
* 113563471: small subunit ribosomal RNA [K01979]
* 113563472: small subunit ribosomal RNA [K01979]
* 113563515: small subunit ribosomal RNA [K01979]
* 113563516: small subunit ribosomal RNA [K01979]
* 113563313: 5.8S ribosomal RNA [K01986]
* 113563314: 5.8S ribosomal RNA [K01986]
* 113563315: 5.8S ribosomal RNA [K01986]
* 113563323: 5.8S ribosomal RNA [K01986]
* 113563327: 5.8S ribosomal RNA [K01986]
* 113563328: 5.8S ribosomal RNA [K01986]
* 113563329: 5.8S ribosomal RNA [K01986]
* 113563457: 5.8S ribosomal RNA [K01986]
* 113563467: 5.8S ribosomal RNA [K01986]
* 113563470: 5.8S ribosomal RNA [K01986]
* 113563496: 5.8S ribosomal RNA [K01986]
* 113563497: 5.8S ribosomal RNA [K01986]
* 113563513: 5.8S ribosomal RNA [K01986]
* 113563514: 5.8S ribosomal RNA [K01986]
* 113563324: large subunit ribosomal RNA [K01982]
* 113563326: large subunit ribosomal RNA [K01982]
* 113561507: 5S ribosomal RNA [K01981]
* 113561508: 5S ribosomal RNA [K01981]
* 113561509: 5S ribosomal RNA [K01981]
* 113561510: 5S ribosomal RNA [K01981]
* 113561511: 5S ribosomal RNA [K01981]
* 113561512: 5S ribosomal RNA [K01981]
* 113561513: 5S ribosomal RNA [K01981]
* 113561514: 5S ribosomal RNA [K01981]
* 113561515: 5S ribosomal RNA [K01981]
* 113561516: 5S ribosomal RNA [K01981]
* 113561517: 5S ribosomal RNA [K01981]
* 113561518: 5S ribosomal RNA [K01981]
* 113561519: 5S ribosomal RNA [K01981]
* 113561520: 5S ribosomal RNA [K01981]
* 113561521: 5S ribosomal RNA [K01981]
* 113561522: 5S ribosomal RNA [K01981]
* 113561524: 5S ribosomal RNA [K01981]
* 113561533: 5S ribosomal RNA [K01981]
* 113561534: 5S ribosomal RNA [K01981]
* 113561535: 5S ribosomal RNA [K01981]
* 113561536: 5S ribosomal RNA [K01981]
* 113561537: 5S ribosomal RNA [K01981]
* 113561538: 5S ribosomal RNA [K01981]
* 113561539: 5S ribosomal RNA [K01981]
* 113561540: 5S ribosomal RNA [K01981]
* 113561541: 5S ribosomal RNA [K01981]
* 113561542: 5S ribosomal RNA [K01981]
* 113561543: 5S ribosomal RNA [K01981]
* 113561544: 5S ribosomal RNA [K01981]
* 113561545: 5S ribosomal RNA [K01981]
* 113561547: 5S ribosomal RNA [K01981]
* 113561548: 5S ribosomal RNA [K01981]
* 113561549: 5S ribosomal RNA [K01981]
* 113561550: 5S ribosomal RNA [K01981]
* 113561551: 5S ribosomal RNA [K01981]
* 113561552: 5S ribosomal RNA [K01981]
* 113561553: 5S ribosomal RNA [K01981]
* 113561554: 5S ribosomal RNA [K01981]
* 113561555: 5S ribosomal RNA [K01981]
* 113561556: 5S ribosomal RNA [K01981]
* 113561557: 5S ribosomal RNA [K01981]
* 113561558: 5S ribosomal RNA [K01981]
* 113561559: 5S ribosomal RNA [K01981]
* 113561560: 5S ribosomal RNA [K01981]
* 113561561: 5S ribosomal RNA [K01981]
* 113561562: 5S ribosomal RNA [K01981]
* 113561563: 5S ribosomal RNA [K01981]
* 113561564: 5S ribosomal RNA [K01981]
* 113561565: 5S ribosomal RNA [K01981]
* 113561566: 5S ribosomal RNA [K01981]
* 113561567: 5S ribosomal RNA [K01981]
* 113561568: 5S ribosomal RNA [K01981]
* 113561569: 5S ribosomal RNA [K01981]
* 113561570: 5S ribosomal RNA [K01981]
* 113561571: 5S ribosomal RNA [K01981]
* 113561572: 5S ribosomal RNA [K01981]
* 113561573: 5S ribosomal RNA [K01981]
* 113561574: 5S ribosomal RNA [K01981]
* 113561575: 5S ribosomal RNA [K01981]
* 113561576: 5S ribosomal RNA [K01981]
* 113561577: 5S ribosomal RNA [K01981]
* 113561578: 5S ribosomal RNA [K01981]
* 113561579: 5S ribosomal RNA [K01981]
* 113561580: 5S ribosomal RNA [K01981]
* 113562222: 5S ribosomal RNA [K01981]
* 113562853: 5S ribosomal RNA [K01981]
* 113562854: 5S ribosomal RNA [K01981]
* 113562855: 5S ribosomal RNA [K01981]
* 113562856: 5S ribosomal RNA [K01981]
* 113562857: 5S ribosomal RNA [K01981]
* 113562858: 5S ribosomal RNA [K01981]
* 113562859: 5S ribosomal RNA [K01981]
* 113562860: 5S ribosomal RNA [K01981]
* 113562861: 5S ribosomal RNA [K01981]
* 113562862: 5S ribosomal RNA [K01981]
* 113562863: 5S ribosomal RNA [K01981]
* 113562864: 5S ribosomal RNA [K01981]
* 113562865: 5S ribosomal RNA [K01981]
* 113562866: 5S ribosomal RNA [K01981]
* 113562870: 5S ribosomal RNA [K01981]
* 113562871: 5S ribosomal RNA [K01981]
* 113562872: 5S ribosomal RNA [K01981]
* 113563455: 5S ribosomal RNA [K01981]
* 113563566: 5S ribosomal RNA [K01981]
* 113562035: small nucleolar RNA U3 [K14483]
* 113562037: small nucleolar RNA U3 [K14483]
* 113562038: small nucleolar RNA U3 [K14483]
* 113562040: small nucleolar RNA U3 [K14483]
* 113562227: small nucleolar RNA U3 [K14483]
* 113562867: small nucleolar RNA U3 [K14483]
* 113563570: small nucleolar RNA U3 [K14483]
